Pathway: Degradation of flavonoids - Rubrobacter xylanophilus
KEGG pathway rxy00946
Organism: Rubrobacter xylanophilus (Prokaryotes > Bacteria > Actinomycetota > Rubrobacter)
Projected from a reference pathway through KEGG orthologs, so not all of it need apply to this organism.
Class: Metabolism > Biosynthesis of other secondary metabolites

Reactions:
* Daidzin => Daidzein. Daidzin + H2O <=> Daidzein + beta-D-Glucose (R13051, EC 3.2.1.21). Catalysed by beta-glucosidase: Rxyl_2046.
* Genistin => Genistein. Genistin + H2O <=> Genistein + beta-D-Glucose (R13052, EC 3.2.1.21). Catalysed by beta-glucosidase: Rxyl_2046.
* Isoquercitrin => Quercetin. Isoquercitrin + H2O <=> Quercetin + beta-D-Glucose (R13065, EC 3.2.1.21). Catalysed by beta-glucosidase: Rxyl_2046.
* Naringenin 7-O-beta-D-glucoside => Naringenin. Naringenin 7-O-beta-D-glucoside + H2O <=> Naringenin + beta-D-Glucose (R13081, EC 3.2.1.21). Catalysed by beta-glucosidase: Rxyl_2046.
